Pathway: DNA replication - Finegoldia magna
KEGG pathway fma03030
Organism: Finegoldia magna (Prokaryotes > Bacteria > other Bacillota > Finegoldia)
Genes are placed on KEGG's reference pathway by orthology. The organism may not use every step.
Class: Genetic Information Processing > Replication and repair

A complex network of interacting proteins and enzymes is required for DNA replication. Generally, DNA replication follows a multistep enzymatic pathway. At the DNA replication fork, a DNA helicase (DnaB or MCM complex) precedes the DNA synthetic machinery and unwinds the duplex parental DNA in cooperation with the SSB or RPA. On the leading strand, replication occurs continuously in a 5 to 3 direction, whereas on the lagging strand, DNA replication occurs discontinuously by synthesis and joining of short Okazaki fragments. In prokaryotes, the leading strand replication apparatus consists of a DNA polymerase (pol III core), a sliding clamp (beta), and a clamp loader (gamma delta complex). The DNA primase (DnaG) is needed to form RNA primers. Normally, during replication of the lagging-strand DNA template, an RNA primer is removed either by an RNase H or by the 5 to 3 exonuclease activity of DNA pol I, and the DNA ligase joins the Okazaki fragments. In eukaryotes, three DNA polymerases (alpha, delta, and epsilon) have been identified. DNA primase forms a permanent complex with DNA polymerase alpha. PCNA and RFC function as a clamp and a clamp loader. FEN 1 and RNase H1 remove the RNA from the Okazaki fragments and DNA ligase I joins the DNA.

## Genes
  FMG_1003: DNA polymerase III alpha subunit [K02337; EC 2.7.7.7]
  FMG_0731: DNA polymerase III alpha subunit [K03763; EC 2.7.7.7]
  FMG_0512: DNA polymerase III subunits gamma and tau [K02343; EC 2.7.7.7]
  FMG_1126: putative DNA polymerase III delta subunit [K02341; EC 2.7.7.7]
  FMG_0787: putative DNA polymerase III delta subunit [K02340; EC 2.7.7.7]
  FMG_0002: DNA polymerase III beta subunit [K02338; EC 2.7.7.7]
  FMG_0090: replicative DNA helicase [K02314; EC 5.6.2.3]
  FMG_0824: DNA primase [K02316; EC 2.7.7.101]
  FMG_1140: phage-related single-strand DNA-binding protein [K03111]
  FMG_P0012: single-strand binding protein [K03111]
  FMG_P0029: single-strand binding protein [K03111]
  FMG_P0064: single-strand binding protein [K03111]
  FMG_0532: ribonuclease HII [K03470; EC 3.1.26.4]
  FMG_0343: DNA polymerase I [K02335; EC 2.7.7.7]
  FMG_0569: NAD-dependent DNA ligase [K01972; EC 6.5.1.2]
